L-kynurenine degradation in Ramlibacter pinisoli

Class: Amino-acid degradation. Proteins placed by automatic annotation (unreviewed entries).

Sub-pathway: L-alanine and anthranilate from L-kynurenine
Step 1 of 1: kynureninase (EC 3.7.1.3). Genes: kynU (GON04_06395, A0A6N8IR90)
  3-hydroxy-L-kynurenine + H2O = 3-hydroxyanthranilate + L-alanine + H(+) [RHEA:25143]
  L-kynurenine + H2O = anthranilate + L-alanine + H(+) [RHEA:16813]
